L-threonine degradation via oxydo-reductase pathway in Brumicola nitratireducens FR1064

Class: Amino-acid degradation. Proteins placed by automatic annotation (unreviewed entries).

Sub-pathway: glycine from L-threonine
Step 1 of 2: L-threonine 3-dehydrogenase (EC 1.1.1.103). Genes: tdh (GNIT_0064, G4QEV6)
  L-threonine + NAD(+) = (2S)-2-amino-3-oxobutanoate + NADH + H(+) [RHEA:13161]
Step 2 of 2: glycine C-acetyltransferase (EC 2.3.1.29). Genes: kbl (GNIT_0063, G4QEV5)
  glycine + acetyl-CoA = (2S)-2-amino-3-oxobutanoate + CoA [RHEA:20736]
